Pathway: Phosphotransferase system (PTS) - Corynebacterium jeikeium
KEGG pathway cjk02060
Organism: Corynebacterium jeikeium (Prokaryotes > Bacteria > Actinomycetota > Corynebacterium)
Genes are placed on KEGG's reference pathway by orthology. The organism may not use every step.
Class: Environmental Information Processing > Membrane transport

The phosphoenolpyruvate (PEP)-dependent phosphotransferase system (PTS) is a major mechanism used by bacteria for uptake of carbohydrates, particularly hexoses, hexitols, and disaccharides, where the source of energy is from PEP. The PTS consists of two general components, enzyme I (EI) and histidine phosphocarrier protein (HPr), and of membrane-bound sugar specific permeases (enzymes II). Each enzyme II (EII) complex consists of one or two hydrophobic integral membrane domains (domains C and D) and two hydrophilic domains (domains A and B). EII complexes may exist as distinct proteins or as a single multidomain protein. The PTS catalyzes the uptake of carbohydrates and their conversion into their respective phosphoesters during transport. There are four successive phosphoryl transfers in the PTS. Initial autophosphorylation of EI, using PEP as a substrate, is followed by transfer of the phosphoryl group from EI to HPr. EIIA catalyzes the self-phosphoryl transfer from HPr after which the phosphoryl group is transferred to histidine or cysteine residues of EIIB. The sugar is transported through the membrane-bound EIIC and is phosphorylated by the appropriate sugar-specific EIIB.

## Interactions and regulation (reference wiring, genes placed by orthology)
* D-Glucose is linked to jk0206 [crr] (relation type not given).
* jk0206 [crr] is linked to D-Glucose 6-phosphate (relation type not given).
* Maltose/D-Glucose is linked to jk0206 [crr] (relation type not given).
* jk0206 [crr] is linked to Maltose 6'-phosphate/D-Glucose 6-phosphate (relation type not given).
* Arbutin/Salicin/Cellobiose is linked to jk0206 [crr] (relation type not given).
* jk0206 [crr] is linked to Arbutin 6-phosphate/Salicin 6-phosphate/6-Phospho-beta-D-glucosyl-(1,4)-D-glucose (relation type not given).
* alpha,alpha-Trehalose is linked to jk0206 [crr] (relation type not given).
* jk0206 [crr] is linked to alpha,alpha'-Trehalose 6-phosphate (relation type not given).
* N-Acetylmuramate is linked to jk0206 [crr] (relation type not given).
* jk0206 [crr] is linked to N-Acetylmuramic acid 6-phosphate (relation type not given).

## Genes
* jk0206: putative PTS system IIabc component [K02777; EC 2.7.1.-]

## Compounds on the reference map, across all species
Pyruvate; D-Glucose; Ascorbate; Phosphoenolpyruvate; Sucrose; D-Glucose 6-phosphate; D-Fructose; D-Galactose; N-Acetyl-D-glucosamine; D-Mannose; Cellobiose; Maltose; Lactose; D-Mannose 6-phosphate; D-Glucosamine; D-Glucosamine 6-phosphate; D-Fructose 1,6-bisphosphate; N-Acetyl-D-glucosamine 6-phosphate; Mannitol; D-Mannitol 1-phosphate; alpha,alpha'-Trehalose 6-phosphate; Nitrogen; D-Sorbitol; alpha,alpha-Trehalose; D-Fructose 1-phosphate; Sorbitol 6-phosphate; D-Galactose 6-phosphate; N-Acetyl-D-galactosamine; Salicin; Sorbose; Chitobiose; Galactitol; D-Glucoside; D-Galactosamine; N-Acetylmuramate; Sorbose 1-phosphate; Maltose 6'-phosphate; 2-Amino-2-deoxy-D-gluconate; 6-Phospho-beta-D-glucosyl-(1,4)-D-glucose; Lactose 6'-phosphate; Arbutin; Arbutin 6-phosphate; Salicin 6-phosphate; Galactitol 1-phosphate; N-Acetyl-D-galactosamine 6-phosphate; D-Galactosamine 6-phosphate; 2-O-(alpha-D-Mannosyl)-D-glycerate; L-Ascorbate 6-phosphate; Fructoselysine; Fructoselysine 6-phosphate; Sucrose 6-phosphate; N-Acetylmuramic acid 6-phosphate; 2-O-(6-Phospho-alpha-mannosyl)-D-glycerate; D-Glucosaminate-6-phosphate; Glucoselysine; Glucoselysine-6-phosphate; N,N'-Diacetylchitobiose 6'-phosphate

## Related pathways
* Fructose and mannose metabolism
